MapMan bin: Lipid metabolism > fatty acid biosynthesis > mitochondrial fatty acid synthase (mtFAS) system > ketoacyl-ACP synthase (mtKAS)
Species: Populus trichocarpa
Database: MapMan bin assignment (PLAZA 5.0)
Identifier: 5.1.5.5
Parent bin: Lipid metabolism > fatty acid biosynthesis > mitochondrial fatty acid synthase (mtFAS) system

Genes assigned to this bin (1):
- LOC7458279 (3-oxoacyl-[acyl-carrier-protein] synthase, mitochondrial)
